Organism: Glycine max
Source: MapMan bin assignment (PLAZA 5.0)

Genes assigned to this bin (2):
- Glyma.04G053700
- LOC100805011 (uncharacterized LOC100805011)

MapMan bin: RNA processing > ribonuclease activities > RNA-dependent RNase P complex > component RPP38/POP3
Identifier: 16.6.3.3
Parent bin: RNA processing > ribonuclease activities > RNA-dependent RNase P complex
